2-deoxy-D-ribose 1-phosphate degradation in Lactococcus termiticola

Class: Carbohydrate degradation. Proteins placed by automatic annotation (unreviewed entries).

Sub-pathway: D-glyceraldehyde 3-phosphate and acetaldehyde from 2-deoxy-alpha-D-ribose 1-phosphate
Step 2 of 2: deoxyribose-phosphate aldolase (EC 4.1.2.4). Genes: deoC (NtB2_00500, A0A2R5HED8)
  2-deoxy-D-ribose 5-phosphate = D-glyceraldehyde 3-phosphate + acetaldehyde [RHEA:12821]
